EMBL GEMs Actinoplanes regularis DSM 43151: Oxidative Phosphorylation
Organism: Actinoplanes regularis DSM 43151
23 reactions and 37 genes.
The model file names no subsystems; reactions are grouped by the subsystem or pathway that their identifiers have in BiGG, VMH, KEGG or MetaCyc, so a group may be only a fragment of its pathway.

reaction | equation | compartment | EC | gene rule | PMID
CA2abc: Calcium transport via ABC system | ATP [cytosol] + H2O [cytosol] + Calcium [extracellular space] => ADP [cytosol] + Calcium [cytosol] + H+ [cytosol] + Phosphate [cytosol] | several | 3.6.3.8 | WP_089297895.1 or WP_089298285.1 | -
CYTBD: Cytochrome oxidase bd (ubiquinol-8: 2 protons) | 2 H+ [cytosol] + 0.5 O2 [cytosol] + Ubiquinol-8 [cytosol] => H2O [cytosol] + Ubiquinone-8 [cytosol] + 2 H+ [extracellular space] | several | - | WP_089294711.1 and WP_089294712.1 and WP_089294713.1 and WP_089294937.1 | -
GLCDpp: Glucose dehydrogenase (ubiquinone-8 as acceptor) (periplasm) | Ubiquinone-8 [cytosol] + D-Glucose [periplasm] + H2O [periplasm] => Ubiquinol-8 [cytosol] + D-Gluconate [periplasm] + H+ [periplasm] | several | - | WP_089291342.1 or WP_089296470.1 | -
L_LACD2: L-Lactate dehydrogenase (ubiquinone) | L-Lactate + Ubiquinone-8 => Pyruvate + Ubiquinol-8 | cytosol | 1.1.2.3 | WP_089292120.1 or (WP_089297034.1 and WP_089297105.1 and WP_089297106.1) | -
POX: Pyruvate oxidase | H2O + Pyruvate + Ubiquinone-8 => Acetate + CO2 + Ubiquinol-8 | cytosol | - | WP_089299120.1 | -
NADH5: NADH dehydrogenase (ubiquinone-8 ) | H+ + NADH + Ubiquinone-8 => NAD+ + Ubiquinol-8 | cytosol | - | WP_089294967.1 | -
NADPHQR2: NADPH Quinone Reductase (Ubiquinone-8) | H+ + NADPH + Ubiquinone-8 => NADP+ + Ubiquinol-8 | cytosol | - | WP_089291906.1 or WP_089293834.1 | -
NADTRHD: NAD transhydrogenase | NAD+ + NADPH => NADH + NADP+ | cytosol | 1.6.1.3 | WP_089295526.1 and WP_089295527.1 | -
NO3R1: Nitrate reductase (Ubiquinol-8) | 2 H+ [cytosol] + Nitrate [cytosol] + Ubiquinol-8 [cytosol] => H2O [cytosol] + Nitrite [cytosol] + Ubiquinone-8 [cytosol] + 2 H+ [extracellular space] | several | - | WP_089295809.1 and WP_089295810.1 and WP_089295811.1 and WP_089295812.1 | -
NTRIR2x: Nitrite Reductase (NADH) | 5 H+ + 3 NADH + Nitrite => 2 H2O + 3 NAD+ + Ammonium | cytosol | 1.7.1.4 | WP_089298828.1 and WP_089298875.1 | -
QRr | H+ + NADPH + Ubiquinone => NADP+ + Ubiquinol | cytosol | - | WP_089295151.1 | -
THD2: NAD(P) transhydrogenase | NADH [cytosol] + NADP+ [cytosol] + 2 H+ [extracellular space] => 2 H+ [cytosol] + NAD+ [cytosol] + NADPH [cytosol] | several | 1.6.1.1 | WP_089295526.1 and WP_089295527.1 | -
THD2pp: NAD(P) transhydrogenase (periplasm) | NADH [cytosol] + NADP+ [cytosol] + 2 H+ [periplasm] => 2 H+ [cytosol] + NAD+ [cytosol] + NADPH [cytosol] | several | 1.6.1.1 | WP_089295526.1 and WP_089295527.1 | -
TRDR: Thioredoxin reductase (NADPH) | H+ + NADPH + Oxidized thioredoxin => NADP+ + Reduced thioredoxin | cytosol | 1.8.1.9 | WP_089290904.1 or WP_089291701.1 or WP_089294393.1 or WP_089295240.1 | -
CYO1a | 2 H+ [cytosol] + 2 Ferricytochrome c [cytosol] + Ubiquinol [cytosol] => 2 H+ [extracellular space] + 2 Ferrocytochrome c C42H53FeN8O6S2 [cytosol] + Ubiquinone [cytosol] | several | - | WP_089292392.1 and WP_089292393.1 and WP_089292394.1 | -
CYO1b | 0.5 O2 + 2 Ferrocytochrome c C42H53FeN8O6S2 => H2O + 2 Ferricytochrome c | cytosol | - | WP_089292118.1 and WP_089292198.1 and WP_089292395.1 and WP_089292401.1 | -
DMSOR2e: Dimethyl sulfoxide reductase (Demethylmenaquinol 8) | 2-Demethylmenaquinol 8 [cytosol] + Dimethyl sulfoxide [extracellular space] => 2-Demethylmenaquinone 8 [cytosol] + Dimethyl sulfide [extracellular space] + H2O [extracellular space] | several | - | - | -
NADH9: NADH dehydrogenase (demethylmenaquinone-8 & 0 protons) | 2-Demethylmenaquinone 8 + H+ + NADH => 2-Demethylmenaquinol 8 + NAD+ | cytosol | - | WP_089294967.1 | -
TSULDHpp2: Thiosulfate Dehydrogenase Demethylmenaquinol 8  periplasm | 2-Demethylmenaquinol 8 [cytosol] + 2 H+ [periplasm] + Thiosulfate [periplasm] => 2-Demethylmenaquinone 8 [cytosol] + 2 H+ [cytosol] + Hydrogen sulfide [periplasm] + Sulfite [periplasm] | several | - | - | -
L_LACD3: L-Lactate dehydrogenase (menaquinone) | L-Lactate + Menaquinone 8 => Menaquinol 8 + Pyruvate | cytosol | 1.1.2.3 | WP_089292120.1 or (WP_089297034.1 and WP_089297105.1 and WP_089297106.1) | -
NO3R2: Nitrate reductase (Menaquinol-8) | 2 H+ [cytosol] + Menaquinol 8 [cytosol] + Nitrate [cytosol] => H2O [cytosol] + Menaquinone 8 [cytosol] + Nitrite [cytosol] + 2 H+ [extracellular space] | several | - | WP_089295809.1 and WP_089295810.1 and WP_089295811.1 and WP_089295812.1 | -
NADH10: NADH dehydrogenase (menaquinone-8 & 0 protons) | H+ + Menaquinone 8 + NADH => Menaquinol 8 + NAD+ | cytosol | - | WP_089294967.1 or WP_089299304.1 | -
NADPHQR3: NADPH Quinone Reductase (Menaquinone-8) | H+ + Menaquinone 8 + NADPH => Menaquinol 8 + NADP+ | cytosol | - | WP_089299304.1 | -

Genes: WP_089297895.1, WP_089298285.1, WP_089292392.1, WP_089292393.1, WP_089292394.1, WP_089292118.1, WP_089292198.1, WP_089292395.1, WP_089292401.1, WP_089294711.1, WP_089294712.1, WP_089294713.1, WP_089294937.1, WP_089291342.1, WP_089296470.1, WP_089292120.1, WP_089297034.1, WP_089297105.1, WP_089297106.1, WP_089294967.1, WP_089299304.1, WP_089291906.1, WP_089293834.1, WP_089295526.1, WP_089295527.1, WP_089295809.1, WP_089295810.1, WP_089295811.1, WP_089295812.1, WP_089298828.1, WP_089298875.1, WP_089299120.1, WP_089295151.1, WP_089290904.1, WP_089291701.1, WP_089294393.1, WP_089295240.1